Chromatin organisation > nucleosome remodeling > INO80 chromatin remodeling complex > component ARP5
Malus domestica, MapMan bin assignment (PLAZA 5.0)

Identifier: 12.4.3.2
Parent bin: Chromatin organisation > nucleosome remodeling > INO80 chromatin remodeling complex

Genes assigned to this bin (3):
- MD01G1136100
- MD07G1200900
- MD07G1201000
